Organism: Cucumis melo
Source: PlantRegMap
Method: promoter scan with the factor's binding motif, no further support

Genes with the motif in their promoter (509):
MELO3C018174, MELO3C016126, MELO3C010247, MELO3C025964, MELO3C014471, MELO3C007387, MELO3C011397, MELO3C024563, MELO3C014180, MELO3C006481, MELO3C001252, MELO3C023117, MELO3C026293, MELO3C023540, MELO3C026687, MELO3C005022, MELO3C018244, MELO3C026350, MELO3C026428, MELO3C022971, MELO3C020475, MELO3C021487, MELO3C021320, MELO3C018385, MELO3C006282,
MELO3C022810, MELO3C024966, MELO3C027389, MELO3C001608, MELO3C014097, MELO3C017372, MELO3C009191, MELO3C024125, MELO3C009168, MELO3C016075, MELO3C022472, MELO3C025054, MELO3C013310, MELO3C013096, MELO3C016946, MELO3C016197, MELO3C018012, MELO3C002696, MELO3C025315, MELO3C021277, MELO3C021383, MELO3C010095, MELO3C006437, MELO3C001246, MELO3C027074,
MELO3C001883, MELO3C023550, MELO3C008487, MELO3C020821, MELO3C022947, MELO3C021930, MELO3C018948, MELO3C001452, MELO3C007335, MELO3C000214, MELO3C015960, MELO3C010226, MELO3C011585, MELO3C004914, MELO3C009146, MELO3C012647, MELO3C018968, MELO3C006532, MELO3C009046, MELO3C015186, MELO3C013222, MELO3C013374, MELO3C004332, MELO3C005587, MELO3C000003,
MELO3C026241, MELO3C004766, MELO3C009630, MELO3C026590, MELO3C020556, MELO3C024192, MELO3C015390, MELO3C020139, MELO3C007336, MELO3C023795, MELO3C023834, MELO3C027003, MELO3C004993, MELO3C014239, MELO3C009706, MELO3C026984, MELO3C018261, MELO3C005971, MELO3C008478, MELO3C007091, MELO3C017639, MELO3C000466, MELO3C007822, MELO3C003665, MELO3C021557,
MELO3C015287, MELO3C013073, MELO3C019980, MELO3C010929, MELO3C005739, MELO3C003315, MELO3C021958, MELO3C023083, MELO3C017151, MELO3C021404, MELO3C000462, MELO3C009122, MELO3C003612, MELO3C021188, MELO3C025590, MELO3C020288, MELO3C017824, MELO3C016480, MELO3C018936, MELO3C000672, MELO3C013007, MELO3C025597, MELO3C016540, MELO3C004969, MELO3C016917,
MELO3C020877, MELO3C001591, MELO3C008326, MELO3C022987, MELO3C004109, MELO3C005785, MELO3C017483, MELO3C017702, MELO3C012995, MELO3C020678, MELO3C002836, MELO3C015207, MELO3C009303, MELO3C021030, MELO3C023622, MELO3C002863, MELO3C026792, MELO3C022724, MELO3C003650, MELO3C027127, MELO3C026476, MELO3C000523, MELO3C004676, MELO3C003044, MELO3C007431,
MELO3C020829, MELO3C019765, MELO3C013163, MELO3C009965, MELO3C009126, MELO3C001172, MELO3C011923, MELO3C015049, MELO3C024342, MELO3C003317, MELO3C018071, MELO3C000683, MELO3C004770, MELO3C025794, MELO3C010301, MELO3C022996, MELO3C007281, MELO3C010042, MELO3C004774, MELO3C012590, MELO3C025423, MELO3C012599, MELO3C005348, MELO3C025100, MELO3C015158,
MELO3C013938, MELO3C021542, MELO3C010135, MELO3C009913, MELO3C015661, MELO3C012904, MELO3C013054, MELO3C024945, MELO3C012239, MELO3C026363, MELO3C022540, MELO3C007081, MELO3C005933, MELO3C010601, MELO3C002147, MELO3C008497, MELO3C012132, MELO3C008518, MELO3C014702, MELO3C008275, MELO3C015046, MELO3C009131, MELO3C019509, MELO3C012527, MELO3C014867,
MELO3C024666, MELO3C009762, MELO3C021579, MELO3C008007, MELO3C018402, MELO3C012765, MELO3C025460, MELO3C007343, MELO3C010660, MELO3C001465, MELO3C001180, MELO3C025878, MELO3C019286, MELO3C026603, MELO3C006721, MELO3C006987, MELO3C002230, MELO3C007597, MELO3C001476, MELO3C020941, MELO3C001300, MELO3C000630, MELO3C000963, MELO3C001424, MELO3C010401,
MELO3C016808, MELO3C002148, MELO3C021371, MELO3C022808, MELO3C000797, MELO3C000043, MELO3C027294, MELO3C025937, MELO3C000862, MELO3C014301, MELO3C012074, MELO3C014208, MELO3C017531, MELO3C017731, MELO3C025971, MELO3C009133, MELO3C000117, MELO3C025373, MELO3C025450, MELO3C011250, MELO3C003613, MELO3C025760, MELO3C008214, MELO3C015028, MELO3C020597,
MELO3C010093, MELO3C008664, MELO3C005152, MELO3C000767, MELO3C020487, MELO3C024024, MELO3C026320, MELO3C023676, MELO3C007179, MELO3C000917, MELO3C026804, MELO3C005400, MELO3C010325, MELO3C023374, MELO3C005920, MELO3C014752, MELO3C001120, MELO3C000216, MELO3C026970, MELO3C019009, MELO3C001319, MELO3C017537, MELO3C000800, MELO3C026927, MELO3C002618,
MELO3C019877, MELO3C000156, MELO3C002510, MELO3C017068, MELO3C002154, MELO3C010992, MELO3C022544, MELO3C007413, MELO3C003360, MELO3C013803, MELO3C021074, MELO3C020244, MELO3C022636, MELO3C001294, MELO3C010007, MELO3C011750, MELO3C010925, MELO3C000152, MELO3C010398, MELO3C017030, MELO3C000383, MELO3C021343, MELO3C007374, MELO3C011109, MELO3C005229,
MELO3C027400, MELO3C025608, MELO3C024159, MELO3C004762, MELO3C021299, MELO3C013708, MELO3C026106, MELO3C025603, MELO3C023875, MELO3C024054, MELO3C004579, MELO3C026123, MELO3C020266, MELO3C024758, MELO3C023230, MELO3C021622, MELO3C007368, MELO3C000839, MELO3C019830, MELO3C010662, MELO3C014560, MELO3C025643, MELO3C009172, MELO3C024540, MELO3C005591,
MELO3C001641, MELO3C001127, MELO3C002125, MELO3C000395, MELO3C011913, MELO3C026450, MELO3C017805, MELO3C017561, MELO3C024585, MELO3C022809, MELO3C012015, MELO3C016978, MELO3C015922, MELO3C008826, MELO3C018320, MELO3C012912, MELO3C024291, MELO3C006939, MELO3C022619, MELO3C008932, MELO3C004490, MELO3C024364, MELO3C014409, MELO3C005407, MELO3C010244,
MELO3C011848, MELO3C024459, MELO3C022347, MELO3C000554, MELO3C006090, MELO3C001105, MELO3C012461, MELO3C008628, MELO3C010234, MELO3C010076, MELO3C008219, MELO3C025573, MELO3C004265, MELO3C012786, MELO3C012721, MELO3C026210, MELO3C010177, MELO3C002891, MELO3C010537, MELO3C003830, MELO3C015705, MELO3C007596, MELO3C022807, MELO3C008535, MELO3C010174,
MELO3C002984, MELO3C012026, MELO3C017373, MELO3C007151, MELO3C016019, MELO3C006678, MELO3C004768, MELO3C012965, MELO3C015263, MELO3C018729, MELO3C016766, MELO3C019029, MELO3C009509, MELO3C010850, MELO3C025170, MELO3C024700, MELO3C000791, MELO3C019631, MELO3C022011, MELO3C002096, MELO3C000519, MELO3C010697, MELO3C022346, MELO3C013353, MELO3C011441,
MELO3C014074, MELO3C014587, MELO3C001740, MELO3C025775, MELO3C012227, MELO3C000191, MELO3C018930, MELO3C014235, MELO3C003397, MELO3C025220, MELO3C013527, MELO3C025693, MELO3C010501, MELO3C006620, MELO3C019440, MELO3C016501, MELO3C003863, MELO3C004775, MELO3C018496, MELO3C025323, MELO3C000500, MELO3C024023, MELO3C007307, MELO3C004538, MELO3C018951,
MELO3C007601, MELO3C010423, MELO3C000588, MELO3C013879, MELO3C000292, MELO3C024772, MELO3C022194, MELO3C027193, MELO3C006547, MELO3C020538, MELO3C017562, MELO3C017964, MELO3C018934, MELO3C003882, MELO3C010651, MELO3C020584, MELO3C023188, MELO3C002464, MELO3C023115, MELO3C005569, MELO3C004286, MELO3C010419, MELO3C003197, MELO3C016913, MELO3C010630,
MELO3C015465, MELO3C019130, MELO3C011282, MELO3C008495, MELO3C010462, MELO3C017215, MELO3C016774, MELO3C005925, MELO3C001237, MELO3C011280, MELO3C014601, MELO3C019523, MELO3C013654, MELO3C012700, MELO3C026478, MELO3C005639, MELO3C013196, MELO3C003559, MELO3C016811, MELO3C003824, MELO3C017892, MELO3C016151, MELO3C010857, MELO3C012829, MELO3C024670,
MELO3C011317, MELO3C017234, MELO3C011299, MELO3C010431, MELO3C007308, MELO3C006755, MELO3C012154, MELO3C024962, MELO3C006080, MELO3C020325, MELO3C020056, MELO3C025206, MELO3C026103, MELO3C007409, MELO3C002008, MELO3C026313, MELO3C004765, MELO3C014918, MELO3C009222, MELO3C003966, MELO3C024634, MELO3C004708, MELO3C025191, MELO3C019796, MELO3C011596,
MELO3C009304, MELO3C021835, MELO3C023045, MELO3C007077, MELO3C019022, MELO3C000239, MELO3C011423, MELO3C019794, MELO3C026108

Regulon: MELO3C016092 targets
